Organism: Microbacterium schleiferi. Proteins placed by automatic annotation (unreviewed entries).

Other members. Genes: IT882_04120 (A0A7S8RIC6)

Pathway: glycosylphosphatidylinositol-anchor biosynthesis (glycolipid biosynthesis) in Microbacterium schleiferi.
